Porphyrin metabolism - Natrinema halophilum
KEGG pathway haly00860
Organism: Natrinema halophilum (Prokaryotes > Archaea > Methanobacteriota > Natrinema)
Genes are placed on KEGG's reference pathway by orthology. The organism may not use every step.
Class: Metabolism > Metabolism of cofactors and vitamins

Porphyrins are a group of chemical compounds with the backbone ring structure consisting of four linked pyrrole units. Metal complexes of porphyrins, as well as those of corrinoids with the one-carbon shorter ring structure, play important biological roles. They include iron-containing heme, magnesium-containing chlorophyll, nickel-containing coenzyme F430 and cobalt-containing cobamide (such as vitamin B12 coenzyme) as shown in this map.

Heme biosynthesis, archaea, siroheme => heme (module M00847, complete in this genome):
1. Siroheme => 12,18-Didecarboxysiroheme. Siroheme <=> 12,18-Didecarboxysiroheme + 2 CO2 (R12000, EC 4.1.1.111). Catalysed by siroheme decarboxylase: HYG82_10375, HYG82_15615.
2. 12,18-Didecarboxysiroheme <=> Fe-coproporphyrin III (R12001). Catalysed by Fe-coproporphyrin III synthase: HYG82_01535.
3. Fe-coproporphyrin III => Heme. Fe-coproporphyrin III + 2 S-Adenosyl-L-methionine <=> Heme + 2 CO2 + 2 5'-Deoxyadenosine + 2 L-Methionine (R12002, EC 1.3.98.6). Catalysed by AdoMet-dependent heme synthase: HYG82_01545. Alternatively: Fe-coproporphyrin III + 2 Hydrogen peroxide <=> Heme + 2 CO2 + 4 H2O (R11522, EC 1.3.98.5). Catalysed by hydrogen peroxide-dependent heme synthase: HYG82_11475.

Cobalamin biosynthesis, anaerobic, uroporphyrinogen III => sirohydrochlorin => cobyrinate a,c-diamide (module M00924, partly present):
1. Uroporphyrinogen III => Precorrin 2. 2 S-Adenosyl-L-methionine + Uroporphyrinogen III <=> 2 S-Adenosyl-L-homocysteine + Precorrin 2 (R03194, EC 2.1.1.107). Catalysed by uroporphyrin-III C-methyltransferase: cobA (HYG82_12825).
2. Precorrin 2 => Sirohydrochlorin. Precorrin 2 + NAD+ <=> Sirohydrochlorin + NADH + H+ (R03947, EC 1.3.1.76). Catalysed by precorrin-2 dehydrogenase: HYG82_10370.
3. Sirohydrochlorin => Cobalt-sirohydrochlorin. Sirohydrochlorin + Cobalt ion <=> Cobalt-sirohydrochlorin + 2 H+ (R05807, EC 4.99.1.3). Catalysed by sirohydrochlorin cobaltochelatase: HYG82_00250, HYG82_01075.
4. Cobalt-sirohydrochlorin => Cobalt-factor III. Cobalt-sirohydrochlorin + S-Adenosyl-L-methionine <=> Cobalt-factor III + S-Adenosyl-L-homocysteine (R05808, EC 2.1.1.151). Catalysed by precorrin-2/cobalt-factor-2 C20-methyltransferase: HYG82_01035.
5. Cobalt-factor III => Cobalt-precorrin 4. S-Adenosyl-L-methionine + Cobalt-factor III + Reduced acceptor <=> S-Adenosyl-L-homocysteine + Cobalt-precorrin 4 + Acceptor (R11580, EC 2.1.1.272). Catalysed by precorrin-3B C17-methyltransferase / cobalt-factor III methyltransferase: HYG82_01055, cobJ (HYG82_01060).
6. Cobalt-precorrin 4 => Cobalt-precorrin 5A. Cobalt-precorrin 4 + S-Adenosyl-L-methionine <=> Cobalt-precorrin 5A + S-Adenosyl-L-homocysteine (R05810, EC 2.1.1.271). Catalysed by precorrin-4/cobalt-precorrin-4 C11-methyltransferase: HYG82_01040.
7. Cobalt-precorrin 5A => Cobalt-precorrin 5B. Cobalt-precorrin 5A + H2O <=> Cobalt-precorrin 5B + Acetaldehyde (R07772, EC 3.7.1.12). Catalysed by cobalt-precorrin 5A hydrolase: cbiG (HYG82_01045).
8. Cobalt-precorrin 5B => Cobalt-precorrin 6. Reaction R07773. No gene is listed for this step.
9. Cobalt-precorrin 6 => Cobalt-dihydro-precorrin 6. Reaction R05812. No gene is listed for this step.
10. Cobalt-dihydro-precorrin 6 => Cobalt-precorrin 7. Cobalt-dihydro-precorrin 6 + S-Adenosyl-L-methionine <=> Cobalt-precorrin 7 + S-Adenosyl-L-homocysteine + CO2 (R07774, EC 2.1.1.196). Catalysed by cobalt-precorrin-6B (C15)-methyltransferase: cbiT (HYG82_01030).
11. Cobalt-precorrin 7 => Cobalt-precorrin 8. Cobalt-precorrin 7 + S-Adenosyl-L-methionine <=> Cobalt-precorrin 8 + S-Adenosyl-L-homocysteine (R07775, EC 2.1.1.289). Catalysed by cobalt-precorrin-7 (C5)-methyltransferase: HYG82_01010.
12. Cobalt-precorrin 8 <=> Cobyrinate (R05814, EC 5.4.99.60). Catalysed by precorrin-8X/cobalt-precorrin-8 methylmutase: HYG82_01005.
13. Cobyrinate => Cob(II)yrinate a,c diamide. Cobyrinate + 2 L-Glutamine + 2 ATP + 2 H2O <=> Cob(II)yrinate a,c diamide + 2 L-Glutamate + 2 ADP + 2 Orthophosphate (R05815, EC 6.3.5.11). Catalysed by cobyrinic acid a,c-diamide synthase: HYG82_01025.

Cobalamin biosynthesis, aerobic, uroporphyrinogen III => precorrin 2 => cobyrinate a,c-diamide (module M00925, partly present):
1. Uroporphyrinogen III => Precorrin 2. Reaction R03194 (cobA), as in step 1 of module M00924.
2. Precorrin 2 => Precorrin 3A. S-Adenosyl-L-methionine + Precorrin 2 <=> S-Adenosyl-L-homocysteine + Precorrin 3A + H+ (R03948, EC 2.1.1.130). Catalysed by precorrin-2/cobalt-factor-2 C20-methyltransferase: HYG82_01035.
3. Precorrin 3A => Precorrin 3B. Reaction R05217. No gene is listed for this step.
4. Precorrin 3B => Precorrin 4. S-Adenosyl-L-methionine + Precorrin 3B <=> S-Adenosyl-L-homocysteine + Precorrin 4 (R05180, EC 2.1.1.131). Catalysed by precorrin-3B C17-methyltransferase / cobalt-factor III methyltransferase: HYG82_01055, cobJ.
5. Precorrin 4 => Precorrin 5. S-Adenosyl-L-methionine + Precorrin 4 <=> S-Adenosyl-L-homocysteine + Precorrin 5 (R05181, EC 2.1.1.133). Catalysed by precorrin-4/cobalt-precorrin-4 C11-methyltransferase: HYG82_01040.
6. Precorrin 5 => Precorrin 6X. Reaction R05219. No gene is listed for this step.
7. Precorrin 6X => Precorrin 6Y. Reaction R05150. No gene is listed for this step.
8. Precorrin 6Y => Precorrin 8X. Reaction R05149. No gene is listed for this step.
9. Precorrin 8X <=> Hydrogenobyrinate (R05177, EC 5.4.99.61). Catalysed by precorrin-8X/cobalt-precorrin-8 methylmutase: HYG82_01005.
10. Hydrogenobyrinate => Hydrogenobyrinate a,c diamide. Hydrogenobyrinate + 2 L-Glutamine + 2 ATP + 2 H2O <=> Hydrogenobyrinate a,c diamide + 2 Orthophosphate + 2 L-Glutamate + 2 ADP (R05224, EC 6.3.5.9). Catalysed by cobyrinic acid a,c-diamide synthase: HYG82_01025.
11. Hydrogenobyrinate a,c diamide => Cob(II)yrinate a,c diamide. Hydrogenobyrinate a,c diamide + Cobalt ion + ATP + H2O <=> Cob(II)yrinate a,c diamide + Orthophosphate + ADP + H+ (R05227, EC 6.6.1.2). Catalysed by cobaltochelatase CobN: cobN (HYG82_01000).

Heme biosynthesis, plants and bacteria, glutamate => heme (module M00121, partly present):
1. L-Glutamate => L-Glutamyl-tRNA(Glu). tRNA(Glu) + L-Glutamate + ATP <=> L-Glutamyl-tRNA(Glu) + Diphosphate + AMP (R05578, EC 6.1.1.17). Catalysed by glutamyl-tRNA synthetase: HYG82_04815.
2. L-Glutamyl-tRNA(Glu) => (S)-4-Amino-5-oxopentanoate. L-Glutamyl-tRNA(Glu) + NADPH + H+ <=> (S)-4-Amino-5-oxopentanoate + tRNA(Glu) + NADP+ (R04109, EC 1.2.1.70). Catalysed by glutamyl-tRNA reductase: hemA (HYG82_10365).
3. (S)-4-Amino-5-oxopentanoate => 5-Aminolevulinate. Reaction R02272. No gene is listed for this step.
4. 5-Aminolevulinate => Porphobilinogen. 2 5-Aminolevulinate <=> Porphobilinogen + 2 H2O (R00036, EC 4.2.1.24). Catalysed by porphobilinogen synthase: hemB (HYG82_12790).
5. Porphobilinogen => Hydroxymethylbilane. 4 Porphobilinogen + H2O <=> Hydroxymethylbilane + 4 Ammonia (R00084, EC 2.5.1.61). Catalysed by hydroxymethylbilane synthase: hemC (HYG82_12820).
6. Hydroxymethylbilane => Uroporphyrinogen III. Hydroxymethylbilane <=> Uroporphyrinogen III + H2O (R03165, EC 4.2.1.75). Catalysed by uroporphyrinogen-III synthase: HYG82_12830.
7. Uroporphyrinogen III => Coproporphyrinogen III. Reaction R03197. No gene is listed for this step.
8. Coproporphyrinogen III => Protoporphyrinogen IX. Reaction R03220 or R06895. No gene is listed for this step.
9. Protoporphyrinogen IX => Protoporphyrin. Protoporphyrinogen IX + 3 Quinone <=> Protoporphyrin + 3 Hydroquinone (R09489, EC 1.3.5.3). Catalysed by menaquinone-dependent protoporphyrinogen oxidase: HYG82_07235.
10. Protoporphyrin => Heme. Reaction R00310. No gene is listed for this step.

Cobalamin biosynthesis, cobyrinate a,c-diamide => cobalamin (module M00122, partly present):
1. Cob(II)yrinate a,c diamide => Adenosyl cobyrinate a,c diamide. 2 ATP + 2 Cob(II)yrinate a,c diamide + [Reduced NADPH---hemoprotein reductase] <=> 2 Triphosphate + 2 Adenosyl cobyrinate a,c diamide + [Oxidized NADPH---hemoprotein reductase] (R12184, EC 2.5.1.17). Catalysed by cob(I)alamin adenosyltransferase: HYG82_03260; cob(I)alamin adenosyltransferase: HYG82_06970.
2. Adenosyl cobyrinate a,c diamide => Adenosyl cobyrinate hexaamide. Adenosyl cobyrinate a,c diamide + 4 L-Glutamine + 4 ATP + 4 H2O <=> Adenosyl cobyrinate hexaamide + 4 L-Glutamate + 4 Orthophosphate + 4 ADP (R05225, EC 6.3.5.10). Catalysed by adenosylcobyric acid synthase: HYG82_06955.
3. Adenosyl cobyrinate hexaamide => Adenosyl cobinamide. ATP + Adenosyl cobyrinate hexaamide + (R)-1-Aminopropan-2-ol <=> ADP + Orthophosphate + Adenosyl cobinamide (R07302, EC 6.3.1.10). Catalysed by adenosylcobinamide-phosphate synthase: cbiB (HYG82_06050).
4. Adenosyl cobinamide => Adenosyl cobinamide phosphate. Reaction R05221 or R06558. No gene is listed for this step.
Alternative to steps 3-4: Adenosyl cobyrinate hexaamide => Adenosyl cobinamide phosphate. Adenosyl cobyrinate hexaamide + D-1-Aminopropan-2-ol O-phosphate + ATP <=> Adenosyl cobinamide phosphate + ADP + Orthophosphate (R06529, EC 6.3.1.10). Catalysed by adenosylcobinamide-phosphate synthase: cbiB.
5. Adenosyl cobinamide phosphate => Adenosine-GDP-cobinamide. Adenosyl cobinamide phosphate + GTP <=> Adenosine-GDP-cobinamide + Diphosphate (R05222, EC 2.7.7.62). Catalysed by adenosylcobinamide-phosphate guanylyltransferase: HYG82_06040.
6. New starting compound: Dimethylbenzimidazole => N1-(5-Phospho-alpha-D-ribosyl)-5,6-dimethylbenzimidazole. Reaction R04148. No gene is listed for this step.
7. N1-(5-Phospho-alpha-D-ribosyl)-5,6-dimethylbenzimidazole => alpha-Ribazole. Reaction R04594. No gene is listed for this step.
8. Adenosine-GDP-cobinamide + alpha-Ribazole => Cobamide coenzyme. Cobamide coenzyme + GMP <=> Adenosine-GDP-cobinamide + alpha-Ribazole (R05223, EC 2.7.8.26). Catalysed by adenosylcobinamide-GDP ribazoletransferase: cobS (HYG82_06045).

Further reactions:
Cob(I)yrinate a,c diamide => Adenosyl cobyrinate a,c diamide. Cob(I)yrinate a,c diamide + ATP <=> Adenosyl cobyrinate a,c diamide + Triphosphate (R05220, EC 2.5.1.17). Catalysed by cob(I)alamin adenosyltransferase: HYG82_03260; cob(I)alamin adenosyltransferase: HYG82_06970.
Protoporphyrin => Magnesium protoporphyrin. ATP + Protoporphyrin + Magnesium cation + H2O <=> ADP + Orthophosphate + Magnesium protoporphyrin + 2 H+ (R03877, EC 6.6.1.1). Catalysed by magnesium chelatase subunit D: HYG82_00995.
Fe2+ => Fe3+. Oxygen + 4 Fe2+ + 4 H+ <=> 4 Fe3+ + 2 H2O (R00078, EC 1.16.3.1). Catalysed by bacterioferritin: HYG82_08800.
Heme => Heme O. Heme + H2O + trans,trans-Farnesyl diphosphate <=> Heme O + Diphosphate (R07411, EC 2.5.1.141). Catalysed by heme o synthase: cyoE (HYG82_01715), HYG82_19130.
Heme O => Heme A. Heme O + H2O + 2 Acceptor <=> Heme A + 2 Reduced acceptor (R07412, EC 1.17.99.9). Catalysed by heme a synthase: HYG82_03225.
Adenosyl cobinamide => Adenosyl cobyrinate hexaamide. Adenosyl cobyrinate hexaamide + (R)-1-Aminopropan-2-ol <=> Adenosyl cobinamide + H2O (R05226, EC 3.5.1.90). Catalysed by adenosylcobinamide hydrolase: HYG82_06025.
Cob(I)alamin => Cobamide coenzyme. ATP + Cob(I)alamin <=> Triphosphate + Cobamide coenzyme (R01492, EC 2.5.1.17). Catalysed by cob(I)alamin adenosyltransferase: HYG82_03260; cob(I)alamin adenosyltransferase: HYG82_06970.
L-Threonine O-3-phosphate => D-1-Aminopropan-2-ol O-phosphate. L-Threonine O-3-phosphate <=> D-1-Aminopropan-2-ol O-phosphate + CO2 (R06530, EC 4.1.1.81). Catalysed by threonine-phosphate decarboxylase: HYG82_06030.
Cobinamide => Adenosyl cobinamide. ATP + Cobinamide <=> Triphosphate + Adenosyl cobinamide (R07268, EC 2.5.1.17). Catalysed by cob(I)alamin adenosyltransferase: HYG82_03260; cob(I)alamin adenosyltransferase: HYG82_06970.

Other genes on the map:
[EC:6.6.1.1]

Modules complete in this genome:
Heme biosynthesis, archaea, siroheme => heme (M00847)
